Organism: Medicago truncatula
Source: MapMan bin assignment (PLAZA 5.0)

Genes assigned to this bin (10):
Medtr7g060540 Medtr1g083290 Medtr8g095520 Medtr7g113130 Medtr8g099030 Medtr4g109530 Medtr3g098380 Medtr2g043900 Medtr3g098320 Medtr3g098350

MapMan bin: Redox homeostasis > controlled reactive oxygen generation > NADPH-oxidase (Rboh)
Identifier: 10.1.1
Parent bin: Redox homeostasis > controlled reactive oxygen generation
